Methylglyoxal Metabolism in Pantoea dispersa EGD AAK13
Subsystem of EMBL GEMs Pantoea dispersa EGD AAK13, a genome-scale metabolic model of Pantoea dispersa EGD AAK13. It holds 7 reactions and 14 genes.
The model file names no subsystems; reactions are grouped by the subsystem or pathway that their identifiers have in BiGG, VMH, KEGG or MetaCyc, so a group may be only a fragment of its pathway.

1. Methylglyoxal synthase, EC 4.2.3.3
   Dihydroxyacetone phosphate → Methylglyoxal + Phosphate  (cytosol)
   Genes: K7H94_RS11825 [WP_021508301_1] or WP_021509308.1 (can also be spontaneous)

2. Aldose reductase (methylglyoxal), EC 1.1.1.-
   H+ + Methylglyoxal + NADPH → Acetol + NADP+  (cytosol)
   Genes: WP_021507313.1 or WP_021508249.1 or mgrA [WP_021508994_1] or WP_021509593.1 or WP_021510059.1

3. D-Lactaldehyde:NAD+ 1-oxidoreductase, EC 1.1.1.79
   H+ + Methylglyoxal + NADH → D-Lactaldehyde + NAD+  (cytosol)
   Genes: WP_021508443.1

4. Lacaldehyde reductase (R-propane-1,2-diol forming), EC 1.1.1.77
   H+ + D-Lactaldehyde + NADH ⇌ (R)-Propane-1,2-diol + NAD+  (cytosol)
   Genes: WP_031279889.1

5. L-Lactaldehyde:NADP+ 1-oxidoreductase, EC 1.2.1.49
   H+ + Methylglyoxal + NADPH → L-Lactaldehyde + NADP+  (cytosol)
   Genes: WP_021508996.1

6. Lactoylglutathione lyase, EC 4.4.1.5
   Reduced glutathione + Methylglyoxal → (R)-S-Lactoylglutathione  (cytosol)
   Genes: gloA [WP_021314698_1] or WP_021507474.1

7. Hydroxyacylglutathione hydrolase, EC 3.1.2.6
   H2O + (R)-S-Lactoylglutathione → Reduced glutathione + H+ + D-Lactate  (cytosol)
   Genes: WP_021507308.1 or K7H94_RS11985 [WP_021508331_1]

Genes: WP_021507313.1, WP_021508249.1, mgrA, WP_021509593.1, WP_021510059.1, WP_021507308.1, K7H94_RS11985, WP_021508443.1, WP_021508996.1, WP_031279889.1, gloA, WP_021507474.1, K7H94_RS11825, WP_021509308.1